Organism: Picathartes gymnocephalus. Proteins placed by automatic annotation (unreviewed entries).

Other members. Genes: Pigo (PICGYM_R09572, A0A851ATZ1), Pigp (PICGYM_R10978, A0A851AVH9), Pigx (PICGYM_R01461, A0A851B2E0), Pigh (PICGYM_R13663, A0A851B601), Pigl (PICGYM_R11293, A0A851B7Q2), Pigk (PICGYM_R12638, A0A851B946), Pigs (PICGYM_R01483, A0A851BAQ5), Pigf (PICGYM_R04074, A0A851BEC0), Pigm (PICGYM_R01273, A0A851BFS9), Pigv (PICGYM_R11886, A0A851BJ21), Pigu (PICGYM_R03969, A0A851BKA9), Pigw (PICGYM_R02162, A0A851BMB7), Pigc (PICGYM_R07054, A0A851BU25)

Pathway: glycosylphosphatidylinositol-anchor biosynthesis (glycolipid biosynthesis) in Picathartes gymnocephalus.
